One subsystem of EMBL GEMs Thermodesulfovibrio yellowstonii DSM 11347, a genome-scale metabolic model of Thermodesulfovibrio yellowstonii DSM 11347: 9 reactions and 10 genes.
The model file names no subsystems; reactions are grouped by the subsystem or pathway that their identifiers have in BiGG, VMH, KEGG or MetaCyc, so a group may be only a fragment of its pathway.

- Chorismate + H+ + IMP + Phosphoenolpyruvate => CO2 + 2 Phosphate + Pyruvate + Futalosine in the cytosol. Futalosine synthase, encoded by YP_002249542.1.
- H2O + Futalosine => Hypoxanthine + De-hypoxanthine futalosine in the cytosol. Futalosine hydrolase (EC 3.2.2.26), encoded by YP_002248691.1.
- 2 S-Adenosyl-L-methionine + 2 Flavodoxin reduced + De-hypoxanthine futalosine => 2 5'-Deoxyadenosine + 2 Flavodoxin semi oxidized + 2 L-Methionine + Cyclic de-hypoxanthine futalosine in the cytosol. Dehypoxanthinylfutalosine cyclase, encoded by YP_002249533.1 or YP_002249536.1.
- Cyclic de-hypoxanthine futalosine => 1,4-Dihydroxy-2-naphthoate + D-Glyceraldehyde in the cytosol. 1,4-dihydroxy-6-naphthoate synthase, encoded by YP_002249072.1.
- FADH2 + H+ + 5,10-Methylenetetrahydrofolate => 5-Methyltetrahydrofolate + FAD in the cytosol. 5,10-methylenetetrahydrofolate reductase (FADH2) (EC 1.7.99.5), encoded by YP_002248518.1.
- D-4'-Phosphopantothenate + CTP + L-Cysteine => N-((R)-4-Phosphopantothenoyl)-L-cysteine + CDP + H+ + Phosphate in the cytosol. Phosphopantothenate-cysteine ligase (EC 6.3.2.5), encoded by YP_002248249.1.
- 2 S-Adenosyl-L-methionine + Coproporphyrinogen III + 2 NADPH + 2 Ferredoxin (oxidized form 4:2) => 2 CO2 + 2 5'-Deoxyadenosine + 2 H+ + 2 L-Methionine + 2 NADP+ + Protoporphyrinogen IX + 2 Ferredoxin (reduced form 4:2) in the cytosol. Oxygen Independent coproporphyrinogen-III oxidase, encoded by YP_008530229.1.
- 2-C-methyl-D-erythritol 2,4-cyclodiphosphate + H+ + Ferredoxin (reduced form 4:2) => 1-hydroxy-2-methyl-2-(E)-butenyl 4-diphosphate + H2O + Ferredoxin (oxidized form 4:2) in the cytosol. 2C-methyl-D-erythritol 2,4 cyclodiphosphate dehydratase, encoded by YP_002248213.1.
- 3 FAD + Protoporphyrinogen IX => 3 FADH2 + Protoporphyrin in the cytosol. Protoporphyrinogen oxidase (anaerobic, FAD), encoded by YP_002248561.1.

Genes: YP_008530229.1, YP_002249072.1, YP_002249533.1, YP_002249536.1, YP_002248691.1, YP_002249542.1, YP_002248213.1, YP_002248518.1, YP_002248249.1, YP_002248561.1

Subsystem: Vitamins and Cofactor Biosynthesis